EMBL GEMs Rhodanobacter spathiphylli B39: Aromatic Compounds Degradation, B Ketoadipate pathway
Organism: Rhodanobacter spathiphylli B39
3 reactions and 1 gene.
The model file names no subsystems; reactions are grouped by the subsystem or pathway that their identifiers have in BiGG, VMH, KEGG or MetaCyc, so a group may be only a fragment of its pathway.

- H2O + 5-Oxo-4,5-dihydrofuran-2-acetate => H+ + 3-Oxoadipate in the cytosol. 3-oxoadipate enol-lactone hydrolase (EC 3.1.1.24), encoded by WP_007808528.1.
- O2 + 3,4-Dihydroxybenzoate => 2 H+ + Cis,cis-Butadiene-1,2,4-tricarboxylate in the cytosol. Protocatechuate 3 4 dioxygenase (EC 1.13.11.3), no gene assigned.
- H+ + Cis,cis-Butadiene-1,2,4-tricarboxylate => 4-Carboxymuconolactone in the cytosol. MUCCY kt (EC 5.5.1.2), no gene assigned.